Vitamins and Cofactor Biosynthesis in Loktanella soesokkakensis CECT 8367
Subsystem of EMBL GEMs Loktanella soesokkakensis CECT 8367, a genome-scale metabolic model of Loktanella soesokkakensis CECT 8367. It holds 4 reactions and 4 genes.
The model file names no subsystems; reactions are grouped by the subsystem or pathway that their identifiers have in BiGG, VMH, KEGG or MetaCyc, so a group may be only a fragment of its pathway.

1. Acyl Carrier Protein Synthase, EC 3.6.1.-
   CoA + H2O → 2 H+ + Pantetheine 4'-phosphate + Adenosine 3',5'-bisphosphate  (cytosol)
   Genes: CLV79_RS01015 [WP_085895227_1]

2. Oxygen Independent coproporphyrinogen-III oxidase
   2 S-Adenosyl-L-methionine + Coproporphyrinogen III + 2 NADPH + 2 Ferredoxin (oxidized form 4:2) → 2 CO2 + 2 5'-Deoxyadenosine + 2 H+ + 2 L-Methionine + 2 NADP+ + Protoporphyrinogen IX + 2 Ferredoxin (reduced form 4:2)  (cytosol)
   Genes: hemW [WP_085895176_1]

3. Protoporphyrinogen oxidase (anaerobic, FAD)
   3 FAD + Protoporphyrinogen IX → 3 FADH2 + Protoporphyrin  (cytosol)
   Genes: CLV79_RS11195 [WP_085897055_1]

4. Phosphopantothenate-cysteine ligase, EC 6.3.2.5
   D-4'-Phosphopantothenate + CTP + L-Cysteine → N-((R)-4-Phosphopantothenoyl)-L-cysteine + CDP + H+ + Phosphate  (cytosol)
   Genes: coaBC [WP_085896850_1]